Oxidative phosphorylation in Labrys okinawensis

Class: Energy metabolism. Proteins placed by automatic annotation (unreviewed entries).

Member: cytochrome-c oxidase (EC 7.1.1.9). Genes: ctaD (C5L14_13110, A0A2S9QDX5), ctaD (C5L14_00245, A0A2S9QI90), ccoN (C5L14_01015, A0A2S9QIN5)
  4 Fe(II)-[cytochrome c] + O2 + 8 H(+)(in) = 4 Fe(III)-[cytochrome c] + 2 H2O + 4 H(+)(out) [RHEA:11436]
Other members. Genes: ccoP (C5L14_01000, A0A2S9QIL4)
